Cytoskeleton organisation > microtubular network > microtubule Tubulin heterodimer formation > gamma-Tubulin Ring Complex (gamma-TuRC)
Arabidopsis thaliana, MapMan bin assignment (MapMan store resource 532)

Identifier: 20.1.2.1
Parent bin: Cytoskeleton organisation > microtubular network > microtubule Tubulin heterodimer formation
Child terms with annotated genes: Cytoskeleton organisation > microtubular network > microtubule Tubulin heterodimer formation > gamma-Tubulin Ring Complex (gamma-TuRC) > gamma tubulin component TUG1 (2); Cytoskeleton organisation > microtubular network > microtubule Tubulin heterodimer formation > gamma-Tubulin Ring Complex (gamma-TuRC) > component GCP2 (1); Cytoskeleton organisation > microtubular network > microtubule Tubulin heterodimer formation > gamma-Tubulin Ring Complex (gamma-TuRC) > component GCP3 (1); Cytoskeleton organisation > microtubular network > microtubule Tubulin heterodimer formation > gamma-Tubulin Ring Complex (gamma-TuRC) > component GCP4 (1); Cytoskeleton organisation > microtubular network > microtubule Tubulin heterodimer formation > gamma-Tubulin Ring Complex (gamma-TuRC) > component GCP5 (2); Cytoskeleton organisation > microtubular network > microtubule Tubulin heterodimer formation > gamma-Tubulin Ring Complex (gamma-TuRC) > component GCP6 (1); Cytoskeleton organisation > microtubular network > microtubule Tubulin heterodimer formation > gamma-Tubulin Ring Complex (gamma-TuRC) > regulatory component GCP-WD/NEDD1 (1)

Cytoskeleton organisation > microtubular network > microtubule Tubulin heterodimer formation > gamma-Tubulin Ring Complex (gamma-TuRC) > gamma tubulin component TUG1 (2):
- TUBG1 (gamma-tubulin)
- GCP2 (gamma-tubulin complex protein 2)

Cytoskeleton organisation > microtubular network > microtubule Tubulin heterodimer formation > gamma-Tubulin Ring Complex (gamma-TuRC) > component GCP2 (1):
- AT5G17410 (Spc97 / Spc98 family of spindle pole body (SBP) component)

Cytoskeleton organisation > microtubular network > microtubule Tubulin heterodimer formation > gamma-Tubulin Ring Complex (gamma-TuRC) > component GCP3 (1):
SPC98

Cytoskeleton organisation > microtubular network > microtubule Tubulin heterodimer formation > gamma-Tubulin Ring Complex (gamma-TuRC) > component GCP4 (1):
- GCP4 (GAMMA-TUBULIN COMPLEX PROTEIN 4)

Cytoskeleton organisation > microtubular network > microtubule Tubulin heterodimer formation > gamma-Tubulin Ring Complex (gamma-TuRC) > component GCP5 (2):
- AT1G20570 (Spc97 / Spc98 family of spindle pole body (SBP) component)
- emb1427 (Spc97 / Spc98 family of spindle pole body (SBP) component)

Cytoskeleton organisation > microtubular network > microtubule Tubulin heterodimer formation > gamma-Tubulin Ring Complex (gamma-TuRC) > component GCP6 (1):
AT3G43610

Cytoskeleton organisation > microtubular network > microtubule Tubulin heterodimer formation > gamma-Tubulin Ring Complex (gamma-TuRC) > regulatory component GCP-WD/NEDD1 (1):
NEDD1
